L-kynurenine degradation in Thalassospira lohafexi

Class: Amino-acid degradation. Proteins placed by automatic annotation (unreviewed entries).

Sub-pathway: L-alanine and anthranilate from L-kynurenine
Step 1 of 1: kynureninase (EC 3.7.1.3). Genes: kynU (COO92_16920, A0A2N3L2L1)
  3-hydroxy-L-kynurenine + H2O = 3-hydroxyanthranilate + L-alanine + H(+) [RHEA:25143]
  L-kynurenine + H2O = anthranilate + L-alanine + H(+) [RHEA:16813]
